# Exopolysaccharide biosynthesis - Grimontia kaedaensis
KEGG pathway gkd00543
Organism: Grimontia kaedaensis (Prokaryotes > Bacteria > other Gammaproteobacteria > Grimontia)
Derived from the reference map by orthology, which does not show that the pathway is active here.
Class: Metabolism > Glycan biosynthesis and metabolism

[Genes]
K6Q96_01530: undecaprenyl-phosphate glucose phosphotransferase [K03606; EC 2.7.8.31]
wecA (K6Q96_04580): UDP-N-acetylglucosamine--undecaprenyl-phosphate N-acetylglucosaminephosphotransferase [K02851; EC 2.7.8.33, 2.7.8.35]
K6Q96_17515: glycosyltransferase family 2 protein [K19290; EC 2.4.1.33]
cysE (K6Q96_00770): serine O-acetyltransferase [K00640; EC 2.3.1.30]
